# Nitrogen metabolism - Paenibacillus odorifer
KEGG pathway pod00910
Organism: Paenibacillus odorifer (Prokaryotes > Bacteria > Bacilli > Paenibacillus)
Projected from a reference pathway through KEGG orthologs, so not all of it need apply to this organism.
Class: Metabolism > Energy metabolism

[Assimilatory nitrate reduction, nitrate => ammonia (module M00531, partly present)]
1) Nitrate <=> Nitrite. Nitrite + Acceptor + H2O <=> Nitrate + Reduced acceptor (R00798, EC 1.7.99.-). Catalysed by nitrate reductase / nitrite oxidoreductase, alpha subunit: narZ (PODO_21440); nitrate reductase / nitrite oxidoreductase, beta subunit: narH (PODO_21435); nitrate reductase gamma subunit: PODO_21425.
2) Nitrite => Ammonia. Ammonia + 3 NAD+ + 2 H2O <=> Nitrite + 3 NADH + 3 H+ (R00787, EC 1.7.1.4). Catalysed by nitrite reductase [NAD(P)H] small subunit: PODO_21855, PODO_13340; nitrite reductase [NAD(P)H] large subunit: PODO_21860, PODO_13335. Alternatively: Ammonia + 3 NADP+ + 2 H2O <=> Nitrite + 3 NADPH + 3 H+ (R00789, EC 1.7.1.4). Catalysed by nitrite reductase [NAD(P)H] small subunit: PODO_21855, PODO_13340; nitrite reductase [NAD(P)H] large subunit: PODO_21860, PODO_13335.

[Further reactions]
* Nitrogen => Ammonia. 16 ATP + Nitrogen + 8 Reduced ferredoxin + 8 H+ + 16 H2O <=> 16 Orthophosphate + 16 ADP + 8 Oxidized ferredoxin + 2 Ammonia + Hydrogen (R05185, EC 1.18.6.1). Catalysed by nitrogenase molybdenum-iron protein alpha chain: PODO_25050; nitrogenase iron protein NifH: nifH (PODO_25055); nitrogenase molybdenum-iron protein beta chain: PODO_25045.
* Nitrate => Nitrite. Nitrate + Hydroquinone <=> Nitrite + Quinone + H2O (R09497, EC 1.7.5.1). Catalysed by nitrate reductase / nitrite oxidoreductase, alpha subunit: narZ; nitrate reductase / nitrite oxidoreductase, beta subunit: narH; nitrate reductase gamma subunit: PODO_21425.
* Carbamoyl phosphate => Carbamate. ATP + Carbamate <=> ADP + Carbamoyl phosphate (R01395, EC 2.7.2.2). Catalysed by carbamate kinase: PODO_03825.
* Ammonia => L-Glutamine. ATP + L-Glutamate + Ammonia <=> ADP + Orthophosphate + L-Glutamine (R00253, EC 6.3.1.2). Catalysed by glutamine synthetase: PODO_16995, PODO_08530.
* L-Glutamate <=> Ammonia. L-Glutamate + NADP+ + H2O <=> 2-Oxoglutarate + Ammonia + NADPH + H+ (R00248, EC 1.4.1.13, 1.4.1.4). Catalysed by glutamate dehydrogenase (NADP+): PODO_29460; glutamate synthase (NADPH) large chain: PODO_04870; glutamate synthase (NADPH) small chain: PODO_16805, PODO_01625.
* L-Glutamine => L-Glutamate. 2 L-Glutamate + NADP+ <=> L-Glutamine + 2-Oxoglutarate + NADPH + H+ (R00114, EC 1.4.1.13). Catalysed by glutamate synthase (NADPH) large chain: PODO_04870; glutamate synthase (NADPH) small chain: PODO_16805, PODO_01625.
* CO2 => HCO3-. HCO3- + H+ <=> CO2 + H2O (R10092, EC 4.2.1.1). Catalysed by carbonic anhydrase: PODO_18660.
* Hydroxylamine => Ammonia. Ammonia + NAD+ + H2O <=> Hydroxylamine + NADH + H+ (R00143, EC 1.7.99.1). Catalysed by hydroxylamine reductase: PODO_19095.

[Other genes on the map]
* PODO_21400: nitrate/nitrite transporter [K02575]

[Modules complete in this genome]
* Nitrogen fixation, nitrogen => ammonia (M00175)
